A KEGG organism pathway
Organism: Microbacterium pratiae 2P06AB
Projected from a reference pathway through KEGG orthologs, so not all of it need apply to this organism.
Only part of this genome's gene assignments is listed here.

## Reactions
* Enzyme N6-(dihydrolipoyl)lysine <=> Enzyme N6-(lipoyl)lysine. Enzyme N6-(dihydrolipoyl)lysine + NAD+ <=> Enzyme N6-(lipoyl)lysine + NADH + H+ (R07618, EC 1.8.1.4). Catalysed by dihydrolipoyl dehydrogenase: lpdA (AA0Y20_08570), lpdA (AA0Y20_09335).
* Phosphoenolpyruvate => Pyruvate. ATP + Pyruvate <=> ADP + Phosphoenolpyruvate (R00200, EC 2.7.1.40). Catalysed by pyruvate kinase: pyk (AA0Y20_11330).
* Phosphoenolpyruvate => Pyruvate. Nucleoside triphosphate + Pyruvate <=> NDP + Phosphoenolpyruvate (R02320, EC 2.7.1.40). Catalysed by pyruvate kinase: pyk.
* Acetaldehyde <=> Acetyl-CoA. Acetaldehyde + CoA + NAD+ <=> Acetyl-CoA + NADH + H+ (R00228, EC 1.2.1.10). Catalysed by acetaldehyde dehydrogenase / alcohol dehydrogenase: adhE (AA0Y20_08525).
* Ethanol <=> Acetaldehyde. Ethanol + NAD+ <=> Acetaldehyde + NADH + H+ (R00754, EC 1.1.1.1). Catalysed by acetaldehyde dehydrogenase / alcohol dehydrogenase: adhE.

This pathway is Pyruvate metabolism - Microbacterium pratiae 2P06AB.
KEGG pathway mpra00620
Class: Metabolism > Carbohydrate metabolism
